Fatty acid degradation - Azospirillum brasilense Az39
KEGG pathway abq00071
Organism: Azospirillum brasilense Az39 (Prokaryotes > Bacteria > Alphaproteobacteria > Azospirillum)
Derived from the reference map by orthology, which does not show that the pathway is active here.
Class: Metabolism > Lipid metabolism

## beta-Oxidation (module M00087, complete in this genome)
Step 1: Palmitoyl-CoA => trans-Hexadec-2-enoyl-CoA. Palmitoyl-CoA + FAD <=> trans-Hexadec-2-enoyl-CoA + FADH2 (R01279, EC 1.3.8.7). Catalysed by acyl-CoA dehydrogenase: ABAZ39_05145, ABAZ39_15055, ABAZ39_20935, ABAZ39_20975, ABAZ39_25230, ABAZ39_29060.
Step 2: trans-Hexadec-2-enoyl-CoA <=> (S)-3-Hydroxyhexadecanoyl-CoA. (S)-3-Hydroxyhexadecanoyl-CoA <=> trans-Hexadec-2-enoyl-CoA + H2O (R04738, EC 4.2.1.17). Catalysed by enoyl-CoA hydratase: ABAZ39_14585.
Step 3: (S)-3-Hydroxyhexadecanoyl-CoA <=> 3-Oxopalmitoyl-CoA. (S)-3-Hydroxyhexadecanoyl-CoA + NAD+ <=> 3-Oxopalmitoyl-CoA + NADH + H+ (R04737, EC 1.1.1.35). Catalysed by 3-hydroxyacyl-CoA dehydrogenase: ABAZ39_22205.
Step 4: 3-Oxopalmitoyl-CoA <=> Tetradecanoyl-CoA + Acetyl-CoA. Tetradecanoyl-CoA + Acetyl-CoA <=> CoA + 3-Oxopalmitoyl-CoA (R03991, EC 2.3.1.16). Catalysed by acetyl-CoA acyltransferase: ABAZ39_22210.
Step 5: Tetradecanoyl-CoA => trans-Tetradec-2-enoyl-CoA. Tetradecanoyl-CoA + FAD <=> trans-Tetradec-2-enoyl-CoA + FADH2 (R03990, EC 1.3.8.7). Catalysed by acyl-CoA dehydrogenase: ABAZ39_05145, ABAZ39_15055, ABAZ39_20935, ABAZ39_20975, ABAZ39_25230, ABAZ39_29060.
Step 6: trans-Tetradec-2-enoyl-CoA <=> (S)-3-Hydroxytetradecanoyl-CoA. (S)-3-Hydroxytetradecanoyl-CoA <=> trans-Tetradec-2-enoyl-CoA + H2O (R04740, EC 4.2.1.17). Catalysed by enoyl-CoA hydratase: ABAZ39_14585.
Step 7: (S)-3-Hydroxytetradecanoyl-CoA <=> 3-Oxotetradecanoyl-CoA. (S)-3-Hydroxytetradecanoyl-CoA + NAD+ <=> 3-Oxotetradecanoyl-CoA + NADH (R04739, EC 1.1.1.35). Catalysed by 3-hydroxyacyl-CoA dehydrogenase: ABAZ39_22205.
Step 8: 3-Oxotetradecanoyl-CoA <=> Lauroyl-CoA + Acetyl-CoA. Lauroyl-CoA + Acetyl-CoA <=> CoA + 3-Oxotetradecanoyl-CoA (R03858, EC 2.3.1.16). Catalysed by acetyl-CoA acyltransferase: ABAZ39_22210.
Step 9: Lauroyl-CoA => 2-trans-Dodecenoyl-CoA. Lauroyl-CoA + FAD <=> 2-trans-Dodecenoyl-CoA + FADH2 (R03857, EC 1.3.8.7). Catalysed by acyl-CoA dehydrogenase: ABAZ39_05145, ABAZ39_15055, ABAZ39_20935, ABAZ39_20975, ABAZ39_25230, ABAZ39_29060.
Step 10: 2-trans-Dodecenoyl-CoA <=> (S)-3-Hydroxydodecanoyl-CoA. (S)-3-Hydroxydodecanoyl-CoA <=> 2-trans-Dodecenoyl-CoA + H2O (R04170, EC 4.2.1.17). Catalysed by enoyl-CoA hydratase: ABAZ39_14585.
Step 11: (S)-3-Hydroxydodecanoyl-CoA <=> 3-Oxododecanoyl-CoA. (S)-3-Hydroxydodecanoyl-CoA + NAD+ <=> 3-Oxododecanoyl-CoA + NADH + H+ (R04741, EC 1.1.1.35). Catalysed by 3-hydroxyacyl-CoA dehydrogenase: ABAZ39_22205.
Step 12: 3-Oxododecanoyl-CoA <=> Decanoyl-CoA + Acetyl-CoA. Decanoyl-CoA + Acetyl-CoA <=> CoA + 3-Oxododecanoyl-CoA (R04742, EC 2.3.1.16). Catalysed by acetyl-CoA acyltransferase: ABAZ39_22210.
Step 13: Decanoyl-CoA => trans-Dec-2-enoyl-CoA. Decanoyl-CoA + FAD <=> trans-Dec-2-enoyl-CoA + FADH2 (R04754, EC 1.3.8.7). Catalysed by acyl-CoA dehydrogenase: ABAZ39_05145, ABAZ39_15055, ABAZ39_20935, ABAZ39_20975, ABAZ39_25230, ABAZ39_29060.
Step 14: trans-Dec-2-enoyl-CoA <=> (S)-Hydroxydecanoyl-CoA. (S)-Hydroxydecanoyl-CoA <=> trans-Dec-2-enoyl-CoA + H2O (R04744, EC 4.2.1.17). Catalysed by enoyl-CoA hydratase: ABAZ39_14585.
Step 15: (S)-Hydroxydecanoyl-CoA <=> 3-Oxodecanoyl-CoA. (S)-Hydroxydecanoyl-CoA + NAD+ <=> 3-Oxodecanoyl-CoA + NADH + H+ (R04743, EC 1.1.1.35). Catalysed by 3-hydroxyacyl-CoA dehydrogenase: ABAZ39_22205.
Step 16: 3-Oxodecanoyl-CoA <=> Octanoyl-CoA + Acetyl-CoA. Octanoyl-CoA + Acetyl-CoA <=> CoA + 3-Oxodecanoyl-CoA (R03778, EC 2.3.1.16). Catalysed by acetyl-CoA acyltransferase: ABAZ39_22210.
Step 17: Octanoyl-CoA => trans-Oct-2-enoyl-CoA. Octanoyl-CoA + FAD <=> trans-Oct-2-enoyl-CoA + FADH2 (R03777, EC 1.3.8.7). Catalysed by acyl-CoA dehydrogenase: ABAZ39_05145, ABAZ39_15055, ABAZ39_20935, ABAZ39_20975, ABAZ39_25230, ABAZ39_29060.
Step 18: trans-Oct-2-enoyl-CoA <=> (S)-3-Hydroxyoctanoyl-CoA. (S)-3-Hydroxyoctanoyl-CoA <=> trans-Oct-2-enoyl-CoA + H2O (R04746, EC 4.2.1.17). Catalysed by enoyl-CoA hydratase: ABAZ39_14585.
Step 19: (S)-3-Hydroxyoctanoyl-CoA <=> 3-Oxooctanoyl-CoA. (S)-3-Hydroxyoctanoyl-CoA + NAD+ <=> 3-Oxooctanoyl-CoA + NADH + H+ (R04745, EC 1.1.1.35). Catalysed by 3-hydroxyacyl-CoA dehydrogenase: ABAZ39_22205.
Step 20: 3-Oxooctanoyl-CoA <=> Hexanoyl-CoA + Acetyl-CoA. Hexanoyl-CoA + Acetyl-CoA <=> CoA + 3-Oxooctanoyl-CoA (R04747, EC 2.3.1.16). Catalysed by acetyl-CoA acyltransferase: ABAZ39_22210.
Step 21: Hexanoyl-CoA => trans-Hex-2-enoyl-CoA. Hexanoyl-CoA + FAD <=> trans-Hex-2-enoyl-CoA + FADH2 (R04751, EC 1.3.8.1, 1.3.8.7). Catalysed by butyryl-CoA dehydrogenase: ABAZ39_24630; acyl-CoA dehydrogenase: ABAZ39_05145, ABAZ39_15055, ABAZ39_20935, ABAZ39_20975, ABAZ39_25230, ABAZ39_29060.
Step 22: trans-Hex-2-enoyl-CoA <=> (S)-Hydroxyhexanoyl-CoA. (S)-Hydroxyhexanoyl-CoA <=> trans-Hex-2-enoyl-CoA + H2O (R04749, EC 4.2.1.17). Catalysed by enoyl-CoA hydratase: ABAZ39_14585.
Step 23: (S)-Hydroxyhexanoyl-CoA <=> 3-Oxohexanoyl-CoA. (S)-Hydroxyhexanoyl-CoA + NAD+ <=> 3-Oxohexanoyl-CoA + NADH + H+ (R04748, EC 1.1.1.35). Catalysed by 3-hydroxyacyl-CoA dehydrogenase: ABAZ39_22205.
Step 24: 3-Oxohexanoyl-CoA <=> Butanoyl-CoA + Acetyl-CoA. Acetyl-CoA + Butanoyl-CoA <=> CoA + 3-Oxohexanoyl-CoA (R01177, EC 2.3.1.16, 2.3.1.9). Catalysed by acetyl-CoA C-acetyltransferase: ABAZ39_24635, ABAZ39_25300, ABAZ39_27860, ABAZ39_30910; acetyl-CoA acyltransferase: ABAZ39_22210.
Step 25: Butanoyl-CoA => Crotonoyl-CoA. Butanoyl-CoA + FAD <=> FADH2 + Crotonoyl-CoA (R01175, EC 1.3.8.1, 1.3.8.7). Catalysed by butyryl-CoA dehydrogenase: ABAZ39_24630; acyl-CoA dehydrogenase: ABAZ39_05145, ABAZ39_15055, ABAZ39_20935, ABAZ39_20975, ABAZ39_25230, ABAZ39_29060.
Step 26: Crotonoyl-CoA <=> (S)-3-Hydroxybutanoyl-CoA. (S)-3-Hydroxybutanoyl-CoA <=> Crotonoyl-CoA + H2O (R03026, EC 4.2.1.17). Catalysed by enoyl-CoA hydratase: ABAZ39_14585.
Step 27: (S)-3-Hydroxybutanoyl-CoA <=> Acetoacetyl-CoA. (S)-3-Hydroxybutanoyl-CoA + NAD+ <=> Acetoacetyl-CoA + NADH + H+ (R01975, EC 1.1.1.35). Catalysed by 3-hydroxyacyl-CoA dehydrogenase: ABAZ39_22205.
Step 28: Acetoacetyl-CoA <=> Acetyl-CoA. 2 Acetyl-CoA <=> CoA + Acetoacetyl-CoA (R00238, EC 2.3.1.16, 2.3.1.9). Catalysed by acetyl-CoA C-acetyltransferase: ABAZ39_24635, ABAZ39_25300, ABAZ39_27860, ABAZ39_30910; acetyl-CoA acyltransferase: ABAZ39_22210.

## Further reactions
- Hexadecanoic acid <=> Palmitoyl-CoA. ATP + Hexadecanoic acid + CoA <=> AMP + Palmitoyl-CoA + Diphosphate (R01280, EC 6.2.1.3). Catalysed by long-chain-fatty-acid---CoA ligase: ABAZ39_06070, ABAZ39_24675, ABAZ39_31525.
- Acyl-carrier protein + Long-chain fatty acid <=> Long-chain acyl-[acyl-carrier protein]. ATP + Long-chain fatty acid + Acyl-carrier protein <=> AMP + Diphosphate + Long-chain acyl-[acyl-carrier protein] (R01406, EC 6.2.1.20). Catalysed by acyl-[acyl-carrier-protein]-phospholipid O-acyltransferase / long-chain-fatty-acid--[acyl-carrier-protein] ligase: ABAZ39_24185.
- Glutaryl-CoA => Crotonoyl-CoA. Glutaryl-CoA + FAD <=> FADH2 + Crotonoyl-CoA + CO2 (R02487, EC 1.3.8.6). Catalysed by glutaryl-CoA dehydrogenase: ABAZ39_20415.
- Primary alcohol <=> Aldehyde. Primary alcohol + NAD+ <=> Aldehyde + NADH + H+ (R00623, EC 1.1.1.1). Catalysed by S-(hydroxymethyl)glutathione dehydrogenase / alcohol dehydrogenase: ABAZ39_22405; acetaldehyde dehydrogenase / alcohol dehydrogenase: ABAZ39_32640; alcohol dehydrogenase, propanol-preferring: ABAZ39_11655.
- Aldehyde <=> Fatty acid. Aldehyde + NAD+ + H2O <=> Fatty acid + NADH + H+ (R00631, EC 1.2.1.3). Catalysed by aldehyde dehydrogenase (NAD+): ABAZ39_24645, ABAZ39_25770, ABAZ39_26155, ABAZ39_31365.
- Oxidized rubredoxin => Reduced rubredoxin. 2 Reduced rubredoxin + NAD+ + H+ <=> 2 Oxidized rubredoxin + NADH (R02000, EC 1.18.1.3). Catalysed by 3-phenylpropionate/trans-cinnamate dioxygenase ferredoxin reductase component: ABAZ39_27955.

## Compounds on the reference map, across all species
CoA; Acetyl-CoA; Aldehyde; Butanoyl-CoA; Palmitoyl-CoA; Fatty acid; Primary alcohol; Acyl-carrier protein; Hexadecanoic acid; Acetoacetyl-CoA; Reduced rubredoxin; Oxidized rubredoxin; Glutarate; Hexadecanal; Glutaryl-CoA; Long-chain fatty acid; 1-Hexadecanol; Crotonoyl-CoA; (S)-3-Hydroxybutanoyl-CoA; Alkane; Lauroyl-CoA; Octanoyl-CoA; Tetradecanoyl-CoA; L-Palmitoylcarnitine; 2-trans-Dodecenoyl-CoA; omega-Hydroxy fatty acid; (R)-3-Hydroxybutanoyl-CoA; alpha-Hydroxy fatty acid; (S)-3-Hydroxyhexadecanoyl-CoA; 3-Oxopalmitoyl-CoA; (S)-3-Hydroxytetradecanoyl-CoA; 3-Oxotetradecanoyl-CoA; (S)-3-Hydroxydodecanoyl-CoA; 3-Oxododecanoyl-CoA; (S)-Hydroxydecanoyl-CoA; 3-Oxodecanoyl-CoA; (S)-3-Hydroxyoctanoyl-CoA; 3-Oxooctanoyl-CoA; (S)-Hydroxyhexanoyl-CoA; 3-Oxohexanoyl-CoA; Hexanoyl-CoA; trans-Hex-2-enoyl-CoA; trans-Hexadec-2-enoyl-CoA; trans-Tetradec-2-enoyl-CoA; Decanoyl-CoA; trans-Dec-2-enoyl-CoA; trans-Oct-2-enoyl-CoA; trans,cis-Lauro-2,6-dienoyl-CoA; cis,cis-3,6-Dodecadienoyl-CoA; Long-chain acyl-[acyl-carrier protein]

## Modules complete in this genome
- beta-Oxidation, acyl-CoA synthesis (M00086)
- beta-Oxidation (M00087)

## Related pathways
- Citrate cycle (TCA cycle); Fatty acid biosynthesis; Glycerolipid metabolism; Glyoxylate and dicarboxylate metabolism; Butanoate metabolism
